Glutathione metabolism in Saccharothrix violaceirubra

Class: Sulfur metabolism. Proteins placed by automatic annotation (unreviewed entries).

Member: glutathione gamma-glutamate hydrolase (EC 3.4.19.13); gamma-glutamyltransferase (EC 2.3.2.2). Genes: F4559_001968 (A0A7W7WUT9)
  an S-substituted glutathione + H2O = an S-substituted L-cysteinylglycine + L-glutamate [RHEA:59468]
  glutathione + H2O = L-cysteinylglycine + L-glutamate [RHEA:28807]
  an N-terminal (5-L-glutamyl)-[peptide] + an alpha-amino acid = 5-L-glutamyl amino acid + an N-terminal L-alpha-aminoacyl-[peptide] [RHEA:23904]
